# Vesicle trafficking > post-Golgi trafficking > vesicle tethering > HOPS/CORVET tethering complexes

Organism: Solanum tuberosum
Source: MapMan bin assignment (PLAZA 5.0)

Vesicle trafficking > post-Golgi trafficking > vesicle tethering > HOPS/CORVET tethering complexes > component VPS11 (1):
- LOC102588597 (vacuolar protein-sorting-associated protein 11 homolog)

Vesicle trafficking > post-Golgi trafficking > vesicle tethering > HOPS/CORVET tethering complexes > component VPS16/VCL1 (1):
PGSC0003DMG400017305

Vesicle trafficking > post-Golgi trafficking > vesicle tethering > HOPS/CORVET tethering complexes > component VPS18 (1):
PGSC0003DMG400025399

Vesicle trafficking > post-Golgi trafficking > vesicle tethering > HOPS/CORVET tethering complexes > component VPS33 (1):
- PGSC0003DMG400023478

Vesicle trafficking > post-Golgi trafficking > vesicle tethering > HOPS/CORVET tethering complexes > HOPS-specific component VPS39 (2):
PGSC0003DMG400003507, PGSC0003DMG400027646

Identifier: 22.3.4.9
Parent bin: Vesicle trafficking > post-Golgi trafficking > vesicle tethering
Child terms with annotated genes: Vesicle trafficking > post-Golgi trafficking > vesicle tethering > HOPS/CORVET tethering complexes > component VPS11 (1); Vesicle trafficking > post-Golgi trafficking > vesicle tethering > HOPS/CORVET tethering complexes > component VPS16/VCL1 (1); Vesicle trafficking > post-Golgi trafficking > vesicle tethering > HOPS/CORVET tethering complexes > component VPS18 (1); Vesicle trafficking > post-Golgi trafficking > vesicle tethering > HOPS/CORVET tethering complexes > component VPS33 (1); Vesicle trafficking > post-Golgi trafficking > vesicle tethering > HOPS/CORVET tethering complexes > HOPS-specific component VPS39 (2)
